Organism: Pseudonocardia oroxyli. Proteins placed by automatic annotation (unreviewed entries).

Sub-pathway: IMP from 5-formamido-1-(5-phospho-D-ribosyl)imidazole-4-carboxamide
Step 1 of 1: IMP cyclohydrolase (EC 3.5.4.10); phosphoribosylaminoimidazolecarboxamide formyltransferase (EC 2.1.2.3). Genes: purH (SAMN05216377_102445, A0A1G7GSQ5)
  IMP + H2O = 5-formamido-1-(5-phospho-D-ribosyl)imidazole-4-carboxamide [RHEA:18445]
  (6R)-10-formyltetrahydrofolate + 5-amino-1-(5-phospho-beta-D-ribosyl)imidazole-4-carboxamide = 5-formamido-1-(5-phospho-D-ribosyl)imidazole-4-carboxamide + (6S)-5,6,7,8-tetrahydrofolate [RHEA:22192]

Sub-pathway: N(1)-(5-phospho-D-ribosyl)glycinamide from 5-phospho-alpha-D-ribose 1-diphosphate
Step 1 of 2: amidophosphoribosyltransferase (EC 2.4.2.14). Genes: purF (SAMN05216377_11260, A0A1G7UIK2)
  5-phospho-beta-D-ribosylamine + L-glutamate + diphosphate = 5-phospho-alpha-D-ribose 1-diphosphate + L-glutamine + H2O [RHEA:14905]
Step 2 of 2: phosphoribosylamine--glycine ligase (EC 6.3.4.13). Genes: purD (SAMN05216377_112103, A0A1G7UP68)
  5-phospho-beta-D-ribosylamine + glycine + ATP = N(1)-(5-phospho-beta-D-ribosyl)glycinamide + ADP + phosphate + H(+) [RHEA:17453]

Sub-pathway: N(2)-formyl-N(1)-(5-phospho-D-ribosyl)glycinamide from N(1)-(5-phospho-D-ribosyl)glycinamide (10-formyl THF route)
Step 1 of 1: phosphoribosylglycinamide formyltransferase 1 (EC 2.1.2.2). Genes: purN (SAMN05216377_102444, A0A1G7GSL5)
  N(1)-(5-phospho-beta-D-ribosyl)glycinamide + (6R)-10-formyltetrahydrofolate = N(2)-formyl-N(1)-(5-phospho-beta-D-ribosyl)glycinamide + (6S)-5,6,7,8-tetrahydrofolate + H(+) [RHEA:15053]

Sub-pathway: N(2)-formyl-N(1)-(5-phospho-D-ribosyl)glycinamide from N(1)-(5-phospho-D-ribosyl)glycinamide (formate route)
Step 1 of 1: phosphoribosylglycinamide formyltransferase 2 (EC 6.3.1.21). Genes: purT (SAMN05216377_103157, A0A1G7HYH4)
  N(1)-(5-phospho-beta-D-ribosyl)glycinamide + formate + ATP = N(2)-formyl-N(1)-(5-phospho-beta-D-ribosyl)glycinamide + ADP + phosphate + H(+) [RHEA:24829]

Sub-pathway: 5-amino-1-(5-phospho-D-ribosyl)imidazole from N(2)-formyl-N(1)-(5-phospho-D-ribosyl)glycinamide
Step 1 of 2: phosphoribosylformylglycinamidine synthase (EC 6.3.5.3). Genes: purL (SAMN05216377_11263, A0A1G7UJ12), purS (SAMN05216377_11271, A0A1G7UL89)
  N(2)-formyl-N(1)-(5-phospho-beta-D-ribosyl)glycinamide + L-glutamine + ATP + H2O = 2-formamido-N(1)-(5-O-phospho-beta-D-ribosyl)acetamidine + L-glutamate + ADP + phosphate + H(+) [RHEA:17129]
Step 1 of 2: phosphoribosylformylglycinamidine synthase (EC 6.3.5.3); glutaminase (EC 3.5.1.2). Genes: purQ (SAMN05216377_11270, A0A1G7UKE1)
  N(2)-formyl-N(1)-(5-phospho-beta-D-ribosyl)glycinamide + L-glutamine + ATP + H2O = 2-formamido-N(1)-(5-O-phospho-beta-D-ribosyl)acetamidine + L-glutamate + ADP + phosphate + H(+) [RHEA:17129]
  L-glutamine + H2O = L-glutamate + NH4(+) [RHEA:15889]
Step 2 of 2: phosphoribosylformylglycinamidine cyclo-ligase (EC 6.3.3.1). Genes: purM (SAMN05216377_11259, A0A1G7UIG0)
  2-formamido-N(1)-(5-O-phospho-beta-D-ribosyl)acetamidine + ATP = 5-amino-1-(5-phospho-beta-D-ribosyl)imidazole + ADP + phosphate + H(+) [RHEA:23032]

Sub-pathway: 5-amino-1-(5-phospho-D-ribosyl)imidazole-4-carboxylate from 5-amino-1-(5-phospho-D-ribosyl)imidazole (N5-CAIR route)
Step 1 of 2: 5-(carboxyamino)imidazole ribonucleotide synthase (EC 6.3.4.18). Genes: purK (SAMN05216377_11324, A0A1G7VFU6)
  5-amino-1-(5-phospho-beta-D-ribosyl)imidazole + hydrogencarbonate + ATP = 5-carboxyamino-1-(5-phospho-D-ribosyl)imidazole + ADP + phosphate + 2 H(+) [RHEA:19317]
Step 2 of 2: 5-(carboxyamino)imidazole ribonucleotide mutase (EC 5.4.99.18). Genes: purE (SAMN05216377_11325, A0A1G7VE65)
  5-carboxyamino-1-(5-phospho-D-ribosyl)imidazole + H(+) = 5-amino-1-(5-phospho-D-ribosyl)imidazole-4-carboxylate [RHEA:13193]

Sub-pathway: 5-amino-1-(5-phospho-D-ribosyl)imidazole-4-carboxamide from 5-amino-1-(5-phospho-D-ribosyl)imidazole-4-carboxylate
Step 1 of 2: phosphoribosylaminoimidazolesuccinocarboxamide synthase (EC 6.3.2.6). Genes: purC (SAMN05216377_11294, A0A1G7UNV6)
  5-amino-1-(5-phospho-D-ribosyl)imidazole-4-carboxylate + L-aspartate + ATP = (2S)-2-[5-amino-1-(5-phospho-beta-D-ribosyl)imidazole-4-carboxamido]succinate + ADP + phosphate + 2 H(+) [RHEA:22628]
Step 2 of 2: adenylosuccinate lyase (EC 4.3.2.2). Genes: SAMN05216377_11295 (A0A1G7UMX2)
  (2S)-2-[5-amino-1-(5-phospho-beta-D-ribosyl)imidazole-4-carboxamido]succinate = 5-amino-1-(5-phospho-beta-D-ribosyl)imidazole-4-carboxamide + fumarate [RHEA:23920]
  N(6)-(1,2-dicarboxyethyl)-AMP = fumarate + AMP [RHEA:16853]

Sub-pathway: formate from 10-formyl-5,6,7,8-tetrahydrofolate
Step 1 of 1: formyltetrahydrofolate deformylase (EC 3.5.1.10). Genes: purU (SAMN05216377_10984, A0A1G7RNG5)
  (6R)-10-formyltetrahydrofolate + H2O = (6S)-5,6,7,8-tetrahydrofolate + formate + H(+) [RHEA:19833]

Pathway: IMP biosynthesis via de novo pathway (purine metabolism) in Pseudonocardia oroxyli.
